phosphatidylcholine biosynthesis II

Organism: Zea mays Ky21
Source: MaizeGDB_E2P2_Ky21 E2P2 pathway table (computationally predicted pathway/genome database)

Steps:
1. S-adenosyl-L-methionine + O-phosphoethanolamine => H+ + S-adenosyl-L-homocysteine + N-methylethanolamine phosphate (EC 2.1.1.103; 2.1.1.103-RXN)
   enzyme: phosphoethanolamine N-methyltransferase, encoded by Zm00031ab047710, Zm00031ab112990, Zm00031ab153260, Zm00031ab154370, Zm00031ab161610, Zm00031ab230920, Zm00031ab232850, Zm00031ab306090, Zm00031ab355050, Zm00031ab360030, Zm00031ab375270, Zm00031ab382300, Zm00031ab457610
2. S-adenosyl-L-methionine + N-methylethanolamine phosphate => H+ + N-dimethylethanolamine phosphate + S-adenosyl-L-homocysteine (EC 2.1.1.103; RXN-5642)
   no enzyme is linked to this step in the database
3. S-adenosyl-L-methionine + N-dimethylethanolamine phosphate => H+ + phosphocholine + S-adenosyl-L-homocysteine (EC 2.1.1.103; RXN-5643)
   no enzyme is linked to this step in the database
4. H+ + phosphocholine + CTP => CDP-choline + diphosphate (EC 2.7.7.15; 2.7.7.15-RXN)
   enzyme: choline-phosphate cytidylyltransferase, encoded by Zm00031ab025560, Zm00031ab178730, Zm00031ab242800, Zm00031ab432910
5. a 1,2-diacyl-sn-glycerol + CDP-choline => a phosphatidylcholine + CMP + H+ (EC 2.7.8.2; RXN-5781)
   enzyme: diacylglycerol cholinephosphotransferase, encoded by Zm00031ab239480, Zm00031ab269250, Zm00031ab287480, Zm00031ab287490, Zm00031ab289630, Zm00031ab401730

Genes (23): Zm00031ab047710, Zm00031ab112990, Zm00031ab153260, Zm00031ab154370, Zm00031ab161610, Zm00031ab230920, Zm00031ab232850, Zm00031ab306090, Zm00031ab355050, Zm00031ab360030, Zm00031ab375270, Zm00031ab382300, Zm00031ab457610, Zm00031ab025560, Zm00031ab178730, Zm00031ab242800, Zm00031ab432910, Zm00031ab239480, Zm00031ab269250, Zm00031ab287480, Zm00031ab287490, Zm00031ab289630, Zm00031ab401730

Identifier: PWY4FS-2
Pathway class: Phosphatidylcholine Biosynthesis
Evidence in the reference record: experimental
References: PMID 11115895, 16666464, 16666397, 7998981

Summary (from the reference record of this pathway):
Phosphatidylcholine is one of the major constituents of membrane phospholipids (see superpathway of phospholipid biosynthesis II (plants)). The phosphatidylcholine biosynthetic pathways vary among different organisms. There are at least four alternative routes have been reported in plants. Two additional routes were reported in animals[PMID 438165] and bacteria[PMID 10858449]. 1) The Kennedy pathway (phosphatidylcholine biosynthesis I) depends on choline kinase and on the availability of choline. 2) The second pathway (depicted here) depends on three consecutive N-methylation steps that are carried out on phospho-bases, phosphoethanolamine, phospho-N-methylethanolamine, and phospho-N-dimethylethanolamine. 3) The third pathway (phosphatidylcholine biosynthesis III) depends on an initial N-methylation with phospho-base phosphoethanolamine, and followed by two downstream N-methylations on phosphatidyl-bases, phosphatidyl-N-methylethanolamine and phosphatidyl-N-dimethylethanolamine. In plants, phosphatidyl-N-methylethanolamine is believed to be derived from CDP-methylethanolamine, whereas in animals, it is a direct methylation product from phosphatidylethanolamine[PMID 438165]. 4) The forth pathway (phosphatidylcholine biosynthesis IV) depends on two N-methylations with phospho-base phosphoethanolamine and phospho-N-methylethanolamine, followed by a downstream N-methylation on phosphatidyl-base phosphatidyl-N-dimethylethanolamine. Radio tracer experiments with crude cell extracts suggested such a pathway in Lemna and carrot[PMID 16666464], but not in soybean. An Arabidopsis gene (AtNMT1) was isolated through functional complementation of a yeast mutant deficient in phosphatidylcholine. Assay of the AtNMT1 recombinant enzyme indicated that it catalyzes three sequential methylations of phosphoethanolamine to form phosphocholine[PMID 11115895].
